EMBL GEMs Xanthomonas maliensis M97: Oxidative Phosphorylation
Organism: Xanthomonas maliensis M97
16 reactions and 22 genes.
The model file names no subsystems; reactions are grouped by the subsystem or pathway that their identifiers have in BiGG, VMH, KEGG or MetaCyc, so a group may be only a fragment of its pathway.

- 2 H+ [cytosol] + 0.5 O2 [cytosol] + Ubiquinol-8 [cytosol] -> H2O [cytosol] + Ubiquinone-8 [cytosol] + 2 H+ [extracellular space]. Cytochrome oxidase bd (ubiquinol-8: 2 protons), encoded by WP_022971997.1 and WP_038220453.1.
- 2 H+ [cytosol] + 0.5 O2 [cytosol] + Ubiquinol-8 [cytosol] -> H2O [cytosol] + Ubiquinone-8 [cytosol] + 2 H+ [periplasm]. Cytochrome oxidase bd (ubiquinol-8: 2 protons) (periplasm), encoded by (WP_022971997.1 and WP_038220453.1) or (WP_022974199.1 and WP_022974200.1).
- Glycerol 3-phosphate + Ubiquinone-8 -> Dihydroxyacetone phosphate + Ubiquinol-8 in the cytosol. Glycerol-3-phosphate dehydrogenase (ubiquinone-8), encoded by WP_022971370.1.
- Ubiquinone-8 [cytosol] + D-Glucose [extracellular space] + H2O [extracellular space] -> Ubiquinol-8 [cytosol] + D-Gluconate [extracellular space] + H+ [extracellular space]. Glucose dehydrogenase (ubiquinone-8 as acceptor), encoded by WP_022971464.1.
- Ubiquinone-8 [cytosol] + D-Glucose [periplasm] + H2O [periplasm] -> Ubiquinol-8 [cytosol] + D-Gluconate [periplasm] + H+ [periplasm]. Glucose dehydrogenase (ubiquinone-8 as acceptor) (periplasm), encoded by WP_022971311.1 or WP_022971464.1.
- L-Lactate + Ubiquinone-8 -> Pyruvate + Ubiquinol-8 in the cytosol. L-Lactate dehydrogenase (ubiquinone) (EC 1.1.2.3), encoded by WP_031339156.1.
- H2O + Pyruvate + Ubiquinone-8 -> Acetate + CO2 + Ubiquinol-8 in the cytosol. Pyruvate oxidase, encoded by WP_038222429.1.
- H+ + NADH + Ubiquinone-8 -> NAD+ + Ubiquinol-8 in the cytosol. NADH dehydrogenase (ubiquinone-8 ), encoded by WP_022970943.1.
- H+ + NADPH + Ubiquinone-8 -> NADP+ + Ubiquinol-8 in the cytosol. NADPH Quinone Reductase (Ubiquinone-8), encoded by WP_022972700.1.
- NAD+ + NADPH -> NADH + NADP+ in the cytosol. NAD transhydrogenase (EC 1.6.1.3), encoded by WP_022971791.1 and WP_022972021.1 and WP_031339334.1.
- H+ + NADPH + Ubiquinone -> NADP+ + Ubiquinol in the cytosol. QRr, encoded by WP_031340200.1.
- H+ + NADPH + Oxidized thioredoxin -> NADP+ + Reduced thioredoxin in the cytosol. Thioredoxin reductase (NADPH) (EC 1.8.1.9), encoded by WP_022971865.1 or WP_022972033.1 or WP_022973093.1 or WP_022973310.1 or WP_022973971.1 or (WP_022973093.1 and WP_022973971.1) or (WP_022973093.1 and WP_052172222.1).
- 2 H+ [cytosol] + Menaquinol 8 [cytosol] + 0.5 O2 [cytosol] -> H2O [cytosol] + Menaquinone 8 [cytosol] + 2 H+ [periplasm]. Cytochrome oxidase bd (menaquinol-8: 2 protons) (periplasm), encoded by WP_022971997.1 and WP_038220453.1.
- L-Lactate + Menaquinone 8 -> Menaquinol 8 + Pyruvate in the cytosol. L-Lactate dehydrogenase (menaquinone) (EC 1.1.2.3), encoded by WP_031339156.1.
- H+ + Menaquinone 8 + NADH -> Menaquinol 8 + NAD+ in the cytosol. NADH dehydrogenase (menaquinone-8 & 0 protons), encoded by WP_022971781.1.
- H+ + Menaquinone 8 + NADPH -> Menaquinol 8 + NADP+ in the cytosol. NADPH Quinone Reductase (Menaquinone-8), encoded by WP_022971781.1.

Genes: WP_022971997.1, WP_038220453.1, WP_022974199.1, WP_022974200.1, WP_022971370.1, WP_022971464.1, WP_022971311.1, WP_031339156.1, WP_022971781.1, WP_022970943.1, WP_022972700.1, WP_022971791.1, WP_022972021.1, WP_031339334.1, WP_038222429.1, WP_031340200.1, WP_022971865.1, WP_022972033.1, WP_022973093.1, WP_022973310.1, WP_022973971.1, WP_052172222.1